Organism: Simkania negevensis Z. Proteins placed by automatic annotation (unreviewed entries).

Sub-pathway: dUMP from dCTP (dUTP route)
Step 1 of 2: dCTP deaminase (EC 3.5.4.13). Genes: dcd (SNE_A14500, F8L916)
  dCTP + H2O + H(+) = dUTP + NH4(+) [RHEA:22680]
Step 2 of 2: dUTP diphosphatase (EC 3.6.1.23). Genes: dut (SNE_A04390, F8L6H9)
  dUTP + H2O = dUMP + diphosphate + H(+) [RHEA:10248]

Pathway: dUMP biosynthesis (pyrimidine metabolism) in Simkania negevensis Z.
